Organism: Calotropis gigantea
Source: CgiganteaCyc enzyme list, placed on PMN pathways by enzyme name (computationally predicted pathway/genome database)

Steps:
1. UDP-α-D-xylose + a (1→4)-β-D-xylan => UDP + a (1→4)-β-D-xylan (EC 2.4.2.24)
   enzyme: alpha-xylosyltransferase, encoded by CAL_G017464, CAL_G017705, CAL_G006530, CAL_G007972, CAL_G001393, CAL_G005272, CAL_G016441, CAL_G004548
2. UDP-α-D-glucuronate + a (1→4)-β-D-xylan => a glucuronoxylan + UDP (EC 2.4.1)
   no enzyme is linked to this step in the database
3. UDP-β-L-arabinopyranose + a (1→4)-β-D-xylan => an arabinoxylan + UDP (EC 2.4.2)
   no enzyme is linked to this step in the database
   follows step 1

Genes (8): CAL_G017464, CAL_G017705, CAL_G006530, CAL_G007972, CAL_G001393, CAL_G005272, CAL_G016441, CAL_G004548

This is the pathway xylan biosynthesis

Identifier: PWY-5800
Pathway class: Secondary Cell Wall
Linked pathways: UDP-α-D-xylose -> UDP-α-D-xylose biosynthesis
Evidence in the reference record: experimental
References: PMID 17944810

Summary (from the reference record of this pathway):
Xylans are a major group of hemicellulose present in the plant cell wall especially in the secondary cell wall and considered to be the second most abundant biopolymer in the plant kingdom. They consist of an β-(1- 4) linked D-xylosyl back bone partially substituted on C2 or C3 position with α- linked L-arabinose or acetyl esters or 4-O-methyl D-glucuronate or D-glucuronate. The ratio and type of substitution vary from plant to plant and even between cell types with in the same plant. While the primary cell walls of dicot plants have α-D-glucuronate (GlcA) and/or 4-O-methyl-α-D-glucuronate (4-O-Me-GlcA) residues as at O-2 of one out of every 6 to 12 xylosyl residue, the xylans in primary walls of grasses have abundant α-L-arabinofuranosyl side chains attached through (1-3) and (1-2) linkages and have only a small amount of glucuronosyl side chains[PMID 11469588].
